Biosynthesis of unsaturated fatty acids - Thermodesulfomicrobium sp. WS
KEGG pathway thew01040
Organism: Thermodesulfomicrobium sp. WS (Prokaryotes > Bacteria > Thermodesulfobacteriota > Thermodesulfomicrobium)
The steps and any description are KEGG's general ones. This genome's genes are matched to them by orthology.
Class: Metabolism > Lipid metabolism

[Reactions]
Palmitoyl-CoA => Hexadecanoic acid. Palmitoyl-CoA + H2O <=> CoA + Hexadecanoic acid (R01274, EC 3.1.2.2, 3.1.2.-). Catalysed by acyl-CoA thioesterase I: TDMWS_13680; acyl-CoA thioesterase: TDMWS_18440.
